Selenocysteinyl-tRNA(Sec) biosynthesis in Methylobacter tundripaludum SV96

Class: Aminoacyl-tRNA biosynthesis. Proteins placed by automatic annotation (unreviewed entries).

Sub-pathway: L-seryl-tRNA(Sec) from L-serine and tRNA(Sec)
Step 1 of 1: serine--tRNA ligase (EC 6.1.1.11). Genes: serS (Mettu_3787, G3J0B7)
  tRNA(Sec) + L-serine + ATP = L-seryl-tRNA(Sec) + AMP + diphosphate + H(+) [RHEA:42580]
  tRNA(Ser) + L-serine + ATP = L-seryl-tRNA(Ser) + AMP + diphosphate + H(+) [RHEA:12292]
